phytochromobilin biosynthesis

Organism: Rosa chinensis
Source: RchinensisCyc enzyme list, placed on PMN pathways by enzyme name (computationally predicted pathway/genome database)

Identifier: PWY-7170
Pathway class: Cofactor, Carrier, and Vitamin Biosynthesis
Linked pathways: protoheme -> heme b biosynthesis I (aerobic)
Evidence in the reference record: experimental
References: PMID 16428602

Summary (from the reference record of this pathway):
Phytochromes are photoreceptors that respond to red and far-red light in photosynthetic organisms. Phytochromes are dimeric proteins with each monomer covalently attached with a bilin chromophore [PMID 16387836, 20534495]. The plant bilin chromophore (3E)-phytochromobilin is synthesized from heme in the chloroplast. The assembly of phytochrome occurs in the cytoplasm. The committed step in phytochromobilin biosynthesis is catalyzed by heme oxygenase (HO). Although HOs with other regiospecificities were known from bacteria and insects, the Arabidopsis HOs were shown to only produce biliverdin (BV) IXalpha isomer from heme [PMID 19860740]. BV is subsequently reduced in plants to (3Z)- and (3E)-phytochromobilin [PMID 7744741]. It's not clear whether the isomerization of (3Z) to (3E)-phytochromobilin is enzyme catalyzed or spontaneous. Different BV reductases with unique double bond specificities found in different organisms divert BV to distinct end products, such as bilirubin in mammals, phycocyanobilin and phycoerythrobilin in cyanobacteria and red algae, and phytochromobilin in plants and green algae [PMID 11283349].

Reactions in order:
1. protoheme + 3 dioxygen + 6 reduced ferredoxin [iron-sulfur] cluster + 8 H+ => biliverdin-IX-α + Fe2+ + carbon monoxide + 6 oxidized ferredoxin [iron-sulfur] cluster + 3 H2O (EC 1.14.15.20; RXN-17523)
   enzyme: heme oxygenase, encoded by RcHm_v2.0_Chr2g0088381, RcHm_v2.0_Chr6g0307211
2. biliverdin-IX-α + 2 reduced ferredoxin [iron-sulfur] cluster + 2 H+ => (3Z)-phytochromobilin + 2 oxidized ferredoxin [iron-sulfur] cluster (EC 1.3.7.4; 1.3.7.4-RXN)
   enzyme: phytochromobilin:ferredoxin oxidoreductase, encoded by RcHm_v2.0_Chr5g0050821
3. (3Z)-phytochromobilin => (3E)-phytochromobilin (EC 5.2.1; RXN-13968)
   no enzyme is linked to this step in the database

Genes (3): RcHm_v2.0_Chr2g0088381, RcHm_v2.0_Chr6g0307211, RcHm_v2.0_Chr5g0050821
